# Rnf111
Organism: Mus musculus (translated from human by orthology)
Evidence: text mining, prediction, high-throughput screens or automatic expansion of pathway diagrams; not curated as such by hand
Identifier: Q99ML9
Protein name: E3 ubiquitin-protein ligase Arkadia

Text-mined or predicted regulation:
E2f4 (Transcription factor E2F4) regulates transcription of Rnf111 [HTRIdb, PAZAR, DoRothEA confidence D; PMID 17531812]
Transcription factors without a cited paper, each regulates transcription of Rnf111: Ctcf [ARACNe-GTEx, PAZAR, DoRothEA confidence D]; Ets1, Foxa1, Gata2, Hnf4a, Spi1, Stat1, Tal1 [PAZAR, DoRothEA confidence D]; Hoxa9 [HOCOMOCO, JASPAR, ReMap, DoRothEA confidence C]; Irf2 [ARACNe-GTEx, ReMap, DoRothEA confidence C]; Pou2f1 [ReMap, DoRothEA confidence D]; Smad1 [ARACNe-GTEx, RegNetwork, TRED, DoRothEA confidence D]